ecModel (Yeast-Species-GEMs, ec_Zygosaccharomyces_rouxii_GEM): Sesquiterpenoid and triterpenoid biosynthesis
Organism: Zygosaccharomyces rouxii
3 reactions and 2 genes.

reaction | equation | compartment | EC | gene rule | PMID
r_1010: squalene epoxidase (NAD) | H+ + NADH + oxygen + squalene => (S)-2,3-epoxysqualene + H2O + NAD | endoplasmic reticulum | 1.14.14.17 | C5DRS7_ZYGRC | -
r_1011: squalene epoxidase (NADP) | H+ + NADPH + oxygen + squalene => (S)-2,3-epoxysqualene + H2O + NADP(+) | endoplasmic reticulum | 1.14.14.17 | C5DRS7_ZYGRC | -
r_1012: squalene synthase | 2 farnesyl diphosphate + H+ + NADPH => 2 diphosphate + NADP(+) + squalene | cytoplasm | 2.5.1.21 | C5DP71_ZYGRC | -

Genes: C5DRS7_ZYGRC, C5DP71_ZYGRC